Prephenate biosynthesis in Colletotrichum musicola

Class: Metabolic intermediate biosynthesis. Proteins placed by automatic annotation (unreviewed entries).

Sub-pathway: prephenate from chorismate
Step 1 of 1: chorismate mutase (EC 5.4.99.5). Genes: CMUS01_08414 (A0A8H6KCG7)
  chorismate = prephenate [RHEA:13897]
